MapMan bin: RNA biosynthesis > DNA-dependent RNA polymerase (Pol) complexes > Pol I-V shared regulatory components
Species: Anthoceros agrestis
Database: MapMan bin assignment (PLAZA 5.0)
Identifier: 15.1.6
Parent bin: RNA biosynthesis > DNA-dependent RNA polymerase (Pol) complexes
Child terms with annotated genes: RNA biosynthesis > DNA-dependent RNA polymerase (Pol) complexes > Pol I-V shared regulatory components > subunit 3 (2); RNA biosynthesis > DNA-dependent RNA polymerase (Pol) complexes > Pol I-V shared regulatory components > subunit 12 (1); RNA biosynthesis > DNA-dependent RNA polymerase (Pol) complexes > Pol I-V shared regulatory components > subunit 4 (2); RNA biosynthesis > DNA-dependent RNA polymerase (Pol) complexes > Pol I-V shared regulatory components > subunit 5 (1); RNA biosynthesis > DNA-dependent RNA polymerase (Pol) complexes > Pol I-V shared regulatory components > subunit 6 (2); RNA biosynthesis > DNA-dependent RNA polymerase (Pol) complexes > Pol I-V shared regulatory components > subunit 7 (2); RNA biosynthesis > DNA-dependent RNA polymerase (Pol) complexes > Pol I-V shared regulatory components > subunit 8 (1); RNA biosynthesis > DNA-dependent RNA polymerase (Pol) complexes > Pol I-V shared regulatory components > subunit 9 (1); RNA biosynthesis > DNA-dependent RNA polymerase (Pol) complexes > Pol I-V shared regulatory components > subunit 10 (1); RNA biosynthesis > DNA-dependent RNA polymerase (Pol) complexes > Pol I-V shared regulatory components > subunit 11 (7)

RNA biosynthesis > DNA-dependent RNA polymerase (Pol) complexes > Pol I-V shared regulatory components > subunit 3 (2):
- AagrBONN_evm.TU.Sc2ySwM_117.2300
- AagrBONN_evm.TU.Sc2ySwM_362.1866

RNA biosynthesis > DNA-dependent RNA polymerase (Pol) complexes > Pol I-V shared regulatory components > subunit 12 (1):
AagrBONN_evm.TU.Sc2ySwM_344.2821

RNA biosynthesis > DNA-dependent RNA polymerase (Pol) complexes > Pol I-V shared regulatory components > subunit 4 (2):
- AagrBONN_evm.TU.Sc2ySwM_344.4913
- AagrBONN_evm.TU.Sc2ySwM_344.663

RNA biosynthesis > DNA-dependent RNA polymerase (Pol) complexes > Pol I-V shared regulatory components > subunit 5 (1):
- AagrBONN_evm.TU.Sc2ySwM_368.2216

RNA biosynthesis > DNA-dependent RNA polymerase (Pol) complexes > Pol I-V shared regulatory components > subunit 6 (2):
AagrBONN_evm.TU.Sc2ySwM_344.4289, AagrBONN_evm.TU.Sc2ySwM_344.4292

RNA biosynthesis > DNA-dependent RNA polymerase (Pol) complexes > Pol I-V shared regulatory components > subunit 7 (2):
- AagrBONN_evm.TU.Sc2ySwM_344.2510
- AagrBONN_evm.TU.Sc2ySwM_344.3419

RNA biosynthesis > DNA-dependent RNA polymerase (Pol) complexes > Pol I-V shared regulatory components > subunit 8 (1):
AagrBONN_evm.TU.Sc2ySwM_228.1946

RNA biosynthesis > DNA-dependent RNA polymerase (Pol) complexes > Pol I-V shared regulatory components > subunit 9 (1):
AagrBONN_evm.TU.Sc2ySwM_117.3306

RNA biosynthesis > DNA-dependent RNA polymerase (Pol) complexes > Pol I-V shared regulatory components > subunit 10 (1):
AagrBONN_evm.TU.Sc2ySwM_368.1682

RNA biosynthesis > DNA-dependent RNA polymerase (Pol) complexes > Pol I-V shared regulatory components > subunit 11 (7):
AagrBONN_evm.TU.Sc2ySwM_117.3970, AagrBONN_evm.TU.Sc2ySwM_26.4, AagrBONN_evm.TU.Sc2ySwM_287.2, AagrBONN_evm.TU.Sc2ySwM_295.3, AagrBONN_evm.TU.Sc2ySwM_368.1572, AagrBONN_evm.TU.Sc2ySwM_368.1582, AagrBONN_evm.TU.Sc2ySwM_368.2434
